One subsystem of EMBL GEMs Chryseobacterium daeguense DSM 19388, a genome-scale metabolic model of Chryseobacterium daeguense DSM 19388: 3 reactions and 2 genes.
The model file names no subsystems; reactions are grouped by the subsystem or pathway that their identifiers have in BiGG, VMH, KEGG or MetaCyc, so a group may be only a fragment of its pathway.

1. B-ketoacyl synthetase (octadecanoate), EC 2.3.1.41
   Acetyl-CoA + 23 H+ + 8 Malonyl-CoA + 16 NADPH => 8 CO2 + 9 CoA + 7 H2O + 16 NADP+ + Octadecanoate (n-C18:0)  (cytosol)
   Genes: WP_027378388.1 and WP_027380488.1

2. B-ketoacyl synthetase (n-C18:1)
   Acetyl-CoA + 22 H+ + 8 Malonyl-CoA + 15 NADPH => 8 CO2 + 9 CoA + 7 H2O + 15 NADP+ + Octadecenoate (n-C18:1)  (cytosol)
   Genes: WP_027378388.1 and WP_027380488.1

3. B-ketoacyl synthetase (n-C16:1)
   Acetyl-CoA + 19 H+ + 7 Malonyl-CoA + 13 NADPH => 7 CO2 + 8 CoA + 6 H2O + Hexadecenoate (n-C16:1) + 13 NADP+  (cytosol)
   Genes: WP_027378388.1 and WP_027380488.1

Subsystem: Fatty acid synthesis